Acetyl-CoA biosynthesis in Ectopseudomonas toyotomiensis

Class: Metabolic intermediate biosynthesis. Proteins placed by automatic annotation (unreviewed entries).

Sub-pathway: acetyl-CoA from acetate
Step 1 of 2: acetate kinase (EC 2.7.2.1). Genes: ackA (SAMN05216177_10790, A0A1I5V5U4)
  acetate + ATP = acetyl phosphate + ADP [RHEA:11352]
Step 2 of 2: phosphate acetyltransferase (EC 2.3.1.8). Genes: SAMN05216177_10791 (A0A1I5V5Z9)
  acetyl-CoA + phosphate = acetyl phosphate + CoA [RHEA:19521]
